TRNA-queuosine biosynthesis in Luteibacter pinisoli

Class: tRNA modification. Proteins placed by automatic annotation (unreviewed entries).

Member: preQ1 synthase (EC 1.7.1.13). Genes: queF (FIV34_19270, A0A4Y5Z7J6)
  7-aminomethyl-7-carbaguanine + 2 NADP(+) = 7-cyano-7-carbaguanine + 2 NADPH + 3 H(+) [RHEA:13409]
Member: tRNA-guanosine(34) preQ1 transglycosylase (EC 2.4.2.29). Genes: tgt (FIV34_16550, A0A4Y5Z5J7)
  7-aminomethyl-7-carbaguanine + guanosine(34) in tRNA = 7-aminomethyl-7-carbaguanosine(34) in tRNA + guanine [RHEA:24104]
Member: S-adenosylmethionine:tRNA ribosyltransferase-isomerase (EC 2.4.99.17). Genes: queA (FIV34_06530, A0A4Y5Z350)
  7-aminomethyl-7-carbaguanosine(34) in tRNA + S-adenosyl-L-methionine = epoxyqueuosine(34) in tRNA + adenine + L-methionine + 2 H(+) [RHEA:32155]
Member: epoxyqueuosine reductase (EC 1.17.99.6). Genes: queG (FIV34_05205, A0A4Y5Z0E9)
  epoxyqueuosine(34) in tRNA + AH2 = queuosine(34) in tRNA + A + H2O [RHEA:32159]
